N-acetylmuramate degradation in Actinobacillus porcitonsillarum

Class: Amino-sugar metabolism. Proteins placed by automatic annotation (unreviewed entries).

Member: N-acetylmuramic acid 6-phosphate etherase (EC 4.2.1.126). Genes: murQ (DDU33_03770, A0A2U8FI76)
  N-acetyl-D-muramate 6-phosphate + H2O = N-acetyl-D-glucosamine 6-phosphate + (R)-lactate [RHEA:26410]
